Streptococcus thermophilus CBC-S77: enzymatic reactions outside pathways, EC 1.17

Source: Streptococcus_thermophilus_CBC_S77_PGDB

Reactions:
- CTP + a reduced thioredoxin => dCTP + an oxidized thioredoxin + H2O (EC 1.17.4.2; RXN-21264)
   enzyme: Anaerobic ribonucleoside-triphosphate reductase, encoded by nrdD_1 (NDNNOAAD_01173), nrdD_2 (NDNNOAAD_01506)
- a ribonucleoside triphosphate + a reduced thioredoxin => a 2'-deoxyribonucleoside 5'-triphosphate + an oxidized thioredoxin + H2O (EC 1.17.4.2; 1.17.4.2-RXN)
   enzyme: Anaerobic ribonucleoside-triphosphate reductase, encoded by nrdD_1 (NDNNOAAD_01173), nrdD_2 (NDNNOAAD_01506)
- GTP + a reduced thioredoxin => dGTP + an oxidized thioredoxin + H2O (EC 1.17.4.2; RXN-21263)
   enzyme: Anaerobic ribonucleoside-triphosphate reductase, encoded by nrdD_1 (NDNNOAAD_01173), nrdD_2 (NDNNOAAD_01506)
- ATP + a reduced thioredoxin => dATP + an oxidized thioredoxin + H2O (EC 1.17.4.2; RXN-21262)
   enzyme: Anaerobic ribonucleoside-triphosphate reductase, encoded by nrdD_1 (NDNNOAAD_01173), nrdD_2 (NDNNOAAD_01506)
- UTP + a reduced thioredoxin => dUTP + an oxidized thioredoxin + H2O (EC 1.17.4.2; RXN-21265)
   enzyme: Anaerobic ribonucleoside-triphosphate reductase, encoded by nrdD_1 (NDNNOAAD_01173), nrdD_2 (NDNNOAAD_01506)
- a ribonucleoside diphosphate + a reduced thioredoxin => a 2'-deoxyribonucleoside 5'-diphosphate + an oxidized thioredoxin + H2O (EC 1.17.4.1; RIBONUCLEOSIDE-DIP-REDUCTI-RXN)
   enzyme: Ribonucleoside-diphosphate reductase subunit alpha 1, encoded by nrdE1 (NDNNOAAD_00734)
- UDP + a reduced NrdH glutaredoxin-like protein => dUDP + an oxidized NrdH glutaredoxin-like protein + H2O (EC 1.17.4.1; RXN0-722)
   enzyme: Ribonucleoside-diphosphate reductase subunit alpha 1, encoded by nrdE1 (NDNNOAAD_00734)
- dCDP + an oxidized NrdH glutaredoxin-like protein + H2O <=> CDP + a reduced NrdH glutaredoxin-like protein (EC 1.17.4.1; RIBONUCLEOSIDE-DIP-REDUCTII-RXN)
   enzyme: Ribonucleoside-diphosphate reductase subunit alpha 1, encoded by nrdE1 (NDNNOAAD_00734)
